Enterobactin biosynthesis in Hahella chejuensis KCTC 2396

Class: Siderophore biosynthesis. Proteins placed by automatic annotation (unreviewed entries).

Member. Genes: HCH_05512 (Q2SB00)
  apo-[aryl-carrier protein] + CoA = holo-[aryl-carrier protein] + adenosine 3',5'-bisphosphate + H(+) [RHEA:48404]
  apo-[peptidyl-carrier protein] + CoA = holo-[peptidyl-carrier protein] + adenosine 3',5'-bisphosphate + H(+) [RHEA:46228]
